AGORA2 Staphylococcus aureus ST228 18412: Terpenoid backbone biosynthesis
Organism: Staphylococcus aureus ST228 18412
7 reactions and 5 genes.

- 2-trans,6-trans,10-trans-geranylgeranyl diphosphate(3-) + Isopentenyl diphosphate → all-trans-Pentaprenyl diphosphate + Diphosphate in the cytosol. geranylgeranyltranstransferase (EC 2.5.1.81), encoded by Staphylococcus_aureus_ST228_18412__.RAST.CDS.1343 or Staphylococcus_aureus_ST228_18412__.RAST.CDS.1345.
- Isopentenyl diphosphate + all-trans-Pentaprenyl diphosphate → all-trans-Hexaprenyl diphosphate + Diphosphate in the cytosol. trans-pentaprenyltranstransferase (EC 2.5.1.90), encoded by Staphylococcus_aureus_ST228_18412__.RAST.CDS.1343 or Staphylococcus_aureus_ST228_18412__.RAST.CDS.1345.
- all-trans-Hexaprenyl diphosphate + Isopentenyl diphosphate → all-trans-Heptaprenyl diphosphate + Diphosphate in the cytosol. trans-hexaprenyltranstransferase (EC 2.5.1.30), encoded by Staphylococcus_aureus_ST228_18412__.RAST.CDS.1343 and Staphylococcus_aureus_ST228_18412__.RAST.CDS.1345.
- all-trans-Heptaprenyl diphosphate + Isopentenyl diphosphate → all-trans-Octaprenyl diphosphate + Diphosphate in the cytosol. all-trans-Heptaprenyltransferase (EC 2.5.1.90), no gene assigned.
- 2-C-methyl-D-erythritol 4-phosphate + CTP + proton → 4-(cytidine 5-diphospho)-2-C-methyl-D-erythritol + Diphosphate in the cytosol. 2-C-methyl-D-erythritol 4-phosphate cytidylyltransferase (EC 2.7.7.60), encoded by Staphylococcus_aureus_ST228_18412__.RAST.CDS.225 or Staphylococcus_aureus_ST228_18412__.RAST.CDS.221.
- 4-(cytidine 5-diphospho)-2-C-methyl-D-erythritol + ATP → 2-phospho-4-(cytidine 5-diphospho)-2-C-methyl-D-erythritol + ADP + proton in the cytosol. 4-(cytidine 5-diphospho)-2-C-methyl-D-erythritol kinase (EC 2.7.1.148), encoded by Staphylococcus_aureus_ST228_18412__.RAST.CDS.444.
- Farnesyl diphosphate + 4 Isopentenyl diphosphate → all-trans-Heptaprenyl diphosphate + 4 Diphosphate in the cytosol. prenyl transferase (EC 2.5.1.30), no gene assigned.

Genes: Staphylococcus_aureus_ST228_18412__.RAST.CDS.444, Staphylococcus_aureus_ST228_18412__.RAST.CDS.1343, Staphylococcus_aureus_ST228_18412__.RAST.CDS.1345, Staphylococcus_aureus_ST228_18412__.RAST.CDS.225, Staphylococcus_aureus_ST228_18412__.RAST.CDS.221